1032071.3 (emmamglass/PATHGENN): Purine metabolism
Organism: Arcobacter thermotolerans D2610
73 reactions and 108 genes.
The model file names no subsystems; reactions are grouped by the subsystem or pathway that their identifiers have in BiGG, VMH, KEGG or MetaCyc, so a group may be only a fragment of its pathway.
Gene identifiers with a prefix, such as acre:ACRYA_1456, appear to be sequence matches in KEGG and can belong to other species.

- H2O + ATP -> ADP + Phosphate + H+ in the cytosol. 3.6.4.9-RXN (EC 3.6.1.15, 3.6.1.3, 3.6.1.5), encoded by acre:ACRYA_1456 or gym:GYMC10_4490 or ntr:B0W44_07835 or dde:Dde_0495 or tto:Thethe_00726 or kpf:IX53_05270.
- Phosphate -> GDP in the cytosol. Polyribonucleotide:Phosphate Guanylyltransferase (EC 2.7.7.8), encoded by acre:ACRYA_0971.
- Phosphate -> ADP in the cytosol. Polyribonucleotide:Phosphate Adenylyltransferase (EC 2.7.7.8), encoded by acre:ACRYA_0971.
- APS + PPi -> Sulfate + ATP in the cytosol. Sulfate Adenylyltransferase (EC 2.7.7.4), encoded by aht:ANTHELSMS3_01497 or nmv:NITMOv2_0338 or ccoi:YSU_00810 or aell:AELL_2814 or acib:ACBT_0018 or sulg:FJR48_03735 or cad:Curi_c25190 or rpe:RPE_1761 or mno:Mnod_1799 or trb:HB776_07385 or cck:Ccar_10415 or hna:Hneap_1498 or acre:ACRYA_0032.
- PPi -> dATP in the cytosol. Deoxyadenosine 5'-Triphosphate:Dna Deoxynucleotidyltransferase (Dna-Directed) (EC 2.7.7.7), encoded by acre:ACRYA_1683 or gmo:NCTC11323_00937 or pgv:SL003B_2510 or acre:ACRYA_1009 or acre:ACRYA_1076 or ask:EI285_02895 or apb:SAR116_0118 or acre:ACRYA_0002 or meta:Y590_25725 or kbs:EPA93_43445 or lsz:JCM16776_0624 or ote:Oter_4573 or acre:ACRYA_1934 or mbah:HYN46_07700 or ask:EI285_07855 or acre:ACRYA_0202 or acre:ACRYA_1482 or abu:Abu_1258.
- Phosphoenolpyruvate + H+ + dADP <-> Pyruvate + dATP in the cytosol. dATP:pyruvate 2-O-phosphotransferase (EC 2.7.1.40), encoded by acre:ACRYA_1768.
- GDP + Phosphoenolpyruvate + H+ <-> Pyruvate + GTP in the cytosol. GTP:pyruvate 2-O-phosphotransferase (EC 2.7.1.40), encoded by acre:ACRYA_1768.
- Phosphoenolpyruvate + H+ + dGDP <-> Pyruvate + dGTP in the cytosol. dATP:pyruvate O2-phosphotransferase (EC 2.7.1.40), encoded by acre:ACRYA_1768.
- ATP + dGDP <-> ADP + dGTP in the cytosol. Dgdp Phosphotransferase (EC 2.7.4.6), encoded by acre:ACRYA_1677.
- H2O + dGTP -> PPi + 2 H+ + dGMP in the cytosol. 2'-Deoxyguanosine 5'-triphosphate diphosphohydrolase (EC 3.6.1.-, 3.6.1.19), encoded by ask:EI285_06510.
- dGMP + H2O -> Deoxyguanosine + Phosphate in the cytosol. 2'-Deoxyguanosine 5'-monophosphate phosphohydrolase (EC 3.1.3.5), encoded by sva:SVA_2528 or acre:ACRYA_1935 or mdv:C5Q96_06450 or fsa:C5Q98_00870.
- ATP + H+ + dGMP <-> ADP + dGDP in the cytosol. Dgmp Phosphotransferase (EC 2.7.4.12, 2.7.4.8), encoded by acre:ACRYA_1458.
- GDP + trdrd <-> dGDP + H2O + trdox in the cytosol. 2'-Deoxyguanosine 5'-diphosphate:oxidized-thioredoxin (EC 1.17.4.1), encoded by ask:EI285_00110 or aarg:Aargi30884_21890 or acre:ACRYA_1965.
- ADP + trdrd <-> H2O + dADP + trdox in the cytosol. 2'-Deoxyadenosine 5'-diphosphate:oxidized-thioredoxin (EC 1.17.4.1), encoded by ask:EI285_00110 or aarg:Aargi30884_21890 or acre:ACRYA_1965.
- dAMP + ATP + H+ <-> dADP + ADP in the cytosol. Atp:Damp Phosphotransferase (EC 2.7.4.11, 2.7.4.3), encoded by apoc:APORC_0629 or ask:EI285_03200.
- ATP + dADP <-> ADP + dATP in the cytosol. Dadp Phosphotransferase (EC 2.7.4.6), encoded by acre:ACRYA_1677.
- PPi -> dGTP in the cytosol. Deoxyguanosine 5'-Triphosphate:Dna Deoxynucleotidyltransferase (Dna-Directed) (EC 2.7.7.7), encoded by acre:ACRYA_1683 or gmo:NCTC11323_00937 or pgv:SL003B_2510 or acre:ACRYA_1009 or acre:ACRYA_1076 or ask:EI285_02895 or apb:SAR116_0118 or acre:ACRYA_0002 or meta:Y590_25725 or kbs:EPA93_43445 or lsz:JCM16776_0624 or ote:Oter_4573 or acre:ACRYA_1934 or mbah:HYN46_07700 or ask:EI285_07855 or acre:ACRYA_0202 or acre:ACRYA_1482 or abu:Abu_1258.
- ATP + AMP + H+ <-> 2 ADP in the cytosol. Adenylokinase (EC 2.7.4.3), encoded by apoc:APORC_0629 or ask:EI285_03200.
- ATP + APS <-> 3-phosphoadenylylsulfate + ADP + H+ in the cytosol. Adenylylsulfate Kinase (EC 2.7.1.25), encoded by nmv:NITMOv2_0338 or asui:ASUIS_2004 or eol:Emtol_2060 or cad:Curi_c25190 or rpe:RPE_1761 or trb:HB776_07385 or cck:Ccar_10415.
- 5'-Phosphoribosyl-4-carboxy-5-aminoimidazole + ATP + L-Aspartate -> SAICAR + ADP + Phosphate + 2 H+ in the cytosol. Phosphoribosylaminoimidazole-Succinocarboxamide Synthetase (EC 6.3.2.6), encoded by pra:PALO_01055 or acre:ACRYA_1727.
- SAICAR <-> Fumarate + AICAR in the cytosol. 6-N-(1,2-Dicarboxyethyl)Amp Amp-Lyase (EC 4.3.2.2), encoded by ask:EI285_00100.
- Adenylosuccinate <-> AMP + Fumarate in the cytosol. 6-N-(1,2-dicarboxyethyl)AMP AMP-lyase (EC 4.3.2.2), encoded by ask:EI285_00100.
- 10-Formyltetrahydrofolate + AICAR <-> FAICAR + Tetrahydrofolate in the cytosol. 10-Formyltetrahydrofolate:5'-phosphoribosyl-5-amino-4- (EC 2.1.2.3), encoded by ask:EI285_02365.
- 10-Formyltetrahydrofolate + GAR <-> H+ + Tetrahydrofolate + N-Formyl-GAR in the cytosol. Phosphoribosylglycinamide Formyltransferase (EC 2.1.2.2), encoded by ask:EI285_09760.
- H2O + ATP + L-Glutamine + N-Formyl-GAR -> 5'-Phosphoribosylformylglycinamidine + ADP + Phosphate + L-Glutamate + H+ in the cytosol. Phosphoribosylformylglycinamidine Synthase (EC 6.3.5.3), encoded by hco:LOKO_01542 or tnr:Thena_1233 or fgo:C4N16_06110.
- ATP + 5'-Phosphoribosylformylglycinamidine <-> ADP + Phosphate + H+ + AIR in the cytosol. Phosphoribosylformylglycinamidine Cyclo-Ligase (EC 6.3.3.1), encoded by ask:EI285_00605.
- FAICAR -> H2O + IMP in the cytosol. IMP 1,2-hydrolase (decyclizing) (EC 2.1.2.3, 3.5.4.10), encoded by ask:EI285_02365.
- IMP + H2O + NAD <-> XMP + NADH + H+ in the cytosol. IMP dehydrogenase (EC 1.1.1.205), encoded by acre:ACRYA_0813 or cau:Caur_0616.
- H2O + XMP -> Xanthosine + Phosphate in the cytosol. Xanthosine 5'-Phosphate Phosphohydrolase (EC 3.1.3.5), encoded by sva:SVA_2528 or acre:ACRYA_1935 or mdv:C5Q96_06450.
- ATP + NH3 + XMP -> PPi + AMP + 3 H+ + GMP in the cytosol. Gmp Synthetase (EC 6.3.4.1, 6.3.5.2), encoded by lsz:JCM16776_0247 or acre:ACRYA_0911.
- H2O + GMP <-> Guanosine + Phosphate in the cytosol. 5'-AMP nucleotidase (EC 3.1.3.5), encoded by sva:SVA_2528 or acre:ACRYA_1935 or mdv:C5Q96_06450.
- H2O + cGMP <-> H+ + GMP in the cytosol. Guanosine 3',5'-Cyclic Phosphate 5'-Nucleotidohydrolase, Nucleus (EC 3.1.4.17, 3.1.4.35), encoded by scl:sce2783.
- ATP + H+ + GMP <-> ADP + GDP in the cytosol. Guanylate Kinase (EC 2.7.4.8), encoded by acre:ACRYA_1458.
- H2O + ATP + L-Glutamine + XMP -> PPi + AMP + L-Glutamate + 3 H+ + GMP in the cytosol. GMP synthase (EC 6.3.5.2), encoded by lsz:JCM16776_0247 or acre:ACRYA_0911.
- H2O + IMP <-> Inosine + Phosphate in the cytosol. 5'-AMP nucleotidase (EC 3.1.3.5, 3.1.3.99), encoded by sva:SVA_2528 or acre:ACRYA_1935 or mdv:C5Q96_06450.
- GTP + L-Aspartate + IMP -> Phosphate + GDP + 2 H+ + Adenylosuccinate in the cytosol. ADENYLOSUCCINATE-SYNTHASE-RXN (EC 6.3.4.4), encoded by acre:ACRYA_1914.
- XAN + PRPP -> PPi + H+ + XMP in the cytosol. Xmp:Pyrophosphate Phosphoribosyltransferase (EC 2.4.2.22, 2.4.2.8), encoded by acre:ACRYA_1109.
- PRPP + Guanine -> GMP + PPi + H+ in the cytosol. Diphosphate 5-Phospho-Alpha-D-Ribosyltransferase (EC 2.4.2.22, 2.4.2.7, 2.4.2.8), encoded by acre:ACRYA_1109 or syf:Synpcc7942_2454 or ask:EI285_06240.
- ATP -> PPi + H+ + cAMP in the cytosol. Adenylate Cyclase, Nucleus (EC 4.6.1.1), encoded by lep:Lepto7376_4199 or ter:Tery_3412 or len:LEP3755_10520 or dba:Dbac_0632 or acre:ACRYA_0917 or oni:Osc7112_4342 or arp:NIES39_E02730 or ter:Tery_3999 or dwd:DSCW_13720 or laj:A0128_16935 or lfs:HFV01_24045 or bof:FQV39_14950 or rhl:LPU83_pLPU83d0820 or dar:Daro_1897 or tig:THII_0542 or sulr:B649_05835.
- cAMP + H2O -> AMP + H+ in the cytosol. Adenosine 3',5'-Phosphate 5'-Nucleotidohydrolase, Nucleus (EC 3.1.4.17, 3.1.4.53), encoded by nga:Ngar_c25140 or eio:H9L01_08020 or scl:sce2783.
- GTP -> cGMP + PPi + H+ in the cytosol. Guanylate Cyclase, Nucleus (EC 4.6.1.1, 4.6.1.2), encoded by lep:Lepto7376_4199 or ter:Tery_3412 or len:LEP3755_10520 or dba:Dbac_0632 or acre:ACRYA_0917 or oni:Osc7112_4342 or arp:NIES39_E02730 or ter:Tery_3999 or dwd:DSCW_13720 or laj:A0128_16935 or lfs:HFV01_24045 or bof:FQV39_14950 or rhl:LPU83_pLPU83d0820 or dar:Daro_1897 or tig:THII_0542 or sulr:B649_05835.
- H2O + AMP -> Adenosine + Phosphate in the cytosol. 5'-Nucleotidase (EC 3.1.3.5), encoded by sva:SVA_2528 or acre:ACRYA_1935 or mdv:C5Q96_06450.
- Phosphate + Adenosine <-> Adenine + Ribose 1-phosphate in the cytosol. Purine Nucleoside Phosphorylase (EC 2.4.2.1), encoded by acre:ACRYA_1227 or atp:ATR_1345.
- Adenine + H2O + H+ <-> HYXN + NH3 in the cytosol. Adenine aminohydrolase (EC 3.5.4.2), encoded by acin:CBP34_04590.
- HYXN + Ribose 1-phosphate -> Phosphate + Inosine in the cytosol. Inosine:Phosphate Alpha-D-Ribosyltransferase (EC 2.4.2.1, 2.4.2.15), encoded by acre:ACRYA_1227 or atp:ATR_1345.
- PRPP + Adenine -> PPi + AMP + H+ in the cytosol. ADENPRIBOSYLTRAN-RXN (EC 2.4.2.7, 2.4.2.8), encoded by syf:Synpcc7942_2454 or ask:EI285_06240.
- Guanine + Ribose 1-phosphate -> Phosphate + Guanosine in the cytosol. Purine Nucleoside Phosphorylase (EC 2.4.2.1, 2.4.2.15), encoded by acre:ACRYA_1227 or atp:ATR_1345.
- XAN + Ribose 1-phosphate -> Phosphate + Xanthosine in the cytosol. Xanthosine:Orthophosphate Ribosyltransferase (EC 2.4.2.-, 2.4.2.1), encoded by acre:ACRYA_1227 or atp:ATR_1345.
- H2O + dAMP -> Deoxyadenosine + Phosphate in the cytosol. 2'-Deoxyadenosine 5'-monophosphate phosphohydrolase (EC 3.1.3.5), encoded by sva:SVA_2528 or acre:ACRYA_1935 or mdv:C5Q96_06450 or fsa:C5Q98_00870.
- 5-Amino-4-imidazolecarboxyamide + PRPP -> AICAR + PPi + H+ in the cytosol. 1-(5'-Phosphoribosyl)-5-Amino-4-Imidazolecarboxamide:Pyrophosphate Phosphoribosyltransferase (EC 2.4.2.7), encoded by syf:Synpcc7942_2454 or ask:EI285_06240.
- PPi -> ATP in the cytosol. AMP polynucleotidylexotransferase (EC 2.7.7.19, 2.7.7.48, 2.7.7.6), encoded by acre:ACRYA_0443 or acre:ACRYA_0442 or acre:ACRYA_0810 or acre:ACRYA_1557 or mmil:sm9_1861.
- PPi -> GTP in the cytosol. Gtp:Rna Guanylyltransferase (Dna-Directed) (EC 2.7.7.48, 2.7.7.6), encoded by acre:ACRYA_0443 or acre:ACRYA_0442 or acre:ACRYA_0810 or acre:ACRYA_1557 or mmil:sm9_1861.
- ADPribose + H2O -> AMP + 2 H+ + ribose-5-phosphate in the cytosol. Adp-Ribose Pyrophosphatase (EC 3.6.1.-, 3.6.1.13, 3.6.1.21), encoded by fll:EI427_05245.
- H2O + L-Glutamine + PRPP -> PPi + L-Glutamate + H+ + 5-Phosphoribosylamine in the cytosol. Glutamine Ribosylpyrophosphate 5-Phosphate Amidotransferase (EC 2.4.2.14), encoded by acre:ACRYA_1701.
- ATP + Glycine + 5-Phosphoribosylamine -> ADP + Phosphate + H+ + GAR in the cytosol. Phosphoribosylglycinamide Synthetase (EC 6.3.4.13), encoded by acre:ACRYA_0975.
- ATP + GTP <-> AMP + 2 H+ + Guanosine 5'-triphosphate,3'-diphosphate in the cytosol. Gtp Diphosphokinase (EC 2.7.6.5), encoded by acre:ACRYA_1558.
- Guanosine 5'-triphosphate,3'-diphosphate + H2O -> Guanosine 3',5'-bis(diphosphate) + Phosphate + H+ in the cytosol. Guanosine-5'-Triphosphate,3'-Diphosphate Pyrophosphatase (EC 3.6.1.11, 3.6.1.40), encoded by acre:ACRYA_0986 or acre:ACRYA_0527.
- H2O + Guanosine 3',5'-bis(diphosphate) -> PPi + GDP in the cytosol. Guanosine-3',5'-bis(diphosphate) 3'-pyrophosphohydrolase (EC 3.1.7.2), encoded by acre:ACRYA_1558.
- ATP + APS -> AppppA + Sulfate + H+ in the cytosol. APS:ATP adenylyltransferase (EC 2.7.7.53), encoded by ths:TES1_1655 or acre:ACRYA_0625.
- H2O + AppppA <-> 2 ADP in the cytosol. Bis(5'-Nucleosyl)-Tetraphosphatase (Symmetrical) (EC 3.6.1.41), encoded by bli:BL05112.
- H2O + AppppA <-> ATP + AMP + H+ in the cytosol. P1,P4-Bis(5'-Adenosyl)-Tetraphosphate Adenylohydrolase (EC 3.6.1.17, 3.6.1.61), encoded by nev:NTE_00652.
- ATP + ADP -> Phosphate + H+ + AppppA in the cytosol. ADP:ATP adenylyltransferase (EC 2.7.7.53), encoded by ths:TES1_1655 or acre:ACRYA_0625.
- ATP + IDP <-> ADP + ITP in the cytosol. ATP:IDP phosphotransferase (EC 2.7.4.6), encoded by acre:ACRYA_1677.
- H2O + ITP -> PPi + 2 H+ + IMP in the cytosol. Inosine 5'-triphosphate pyrophosphohydrolase (EC 3.6.1.-, 3.6.1.19, 3.6.1.8), encoded by ask:EI285_06510.
- ->. ATP:ADP phosphatransferase, encoded by acre:ACRYA_1677. Closed in the default model.
- ATP + GDP <-> ADP + GTP in the cytosol. Gdp Phosphotransferase (EC 2.7.4.6), encoded by acre:ACRYA_1677.
- dIDP + ATP <-> dITP + ADP in the cytosol. Atp:Didp Phosphotransferase (EC 2.7.4.6), encoded by acre:ACRYA_1677.
- H2O + dITP -> dIMP + PPi + 2 H+ in the cytosol. 2'-Deoxyinosine-5'-triphosphate pyrophosphohydrolase (EC 3.6.1.-, 3.6.1.19), encoded by ask:EI285_06510.
- 5'-Phosphoribosyl-4-carboxy-5-aminoimidazole -> 5-phosphoribosyl-5-carboxyaminoimidazole + H+ in the cytosol. 5-carboxyamino-1-(5-phospho-D-ribosyl)imidazole carboxymutase (EC 5.4.99.18), encoded by acre:ACRYA_0306.
- H2O + GTP -> PPi + 2 H+ + GMP in the cytosol. GTP diphosphohydrolase (diphosphate-forming) (EC 3.6.1.19, 3.6.1.8), encoded by ask:EI285_06510.
- XppppX + H2O -> H+ + XMP + XTP in the cytosol. P1,P4-Bis(5'-nucleosyl)-tetraphosphate nucleotidohydrolase (EC 3.6.1.17), encoded by nev:NTE_00652.
- XTP + H2O -> PPi + 2 H+ + XMP in the cytosol. XTP pyrophosphohydrolase (EC 3.6.1.-, 3.6.1.19, 3.6.1.66), encoded by ask:EI285_06510.
- GppppG + H2O -> GTP + H+ + GMP in the cytosol. Bis(5'-Nucleosyl)-Tetraphosphatase (Asymmetrical) (EC 3.6.1.17), encoded by nev:NTE_00652.

Genes: acre:ACRYA_0975, acre:ACRYA_1456, gym:GYMC10_4490, ntr:B0W44_07835, dde:Dde_0495, tto:Thethe_00726, kpf:IX53_05270, acre:ACRYA_0813, cau:Caur_0616, acre:ACRYA_0971, aht:ANTHELSMS3_01497, nmv:NITMOv2_0338, ccoi:YSU_00810, aell:AELL_2814, acib:ACBT_0018, sulg:FJR48_03735, cad:Curi_c25190, rpe:RPE_1761, mno:Mnod_1799, trb:HB776_07385, cck:Ccar_10415, hna:Hneap_1498, acre:ACRYA_0032, acre:ACRYA_1683, gmo:NCTC11323_00937, pgv:SL003B_2510, acre:ACRYA_1009, acre:ACRYA_1076, ask:EI285_02895, apb:SAR116_0118, acre:ACRYA_0002, meta:Y590_25725, kbs:EPA93_43445, lsz:JCM16776_0624, ote:Oter_4573, acre:ACRYA_1934, mbah:HYN46_07700, ask:EI285_07855, acre:ACRYA_0202, acre:ACRYA_1482, abu:Abu_1258, apoc:APORC_0629, ask:EI285_03200, asui:ASUIS_2004, eol:Emtol_2060, pra:PALO_01055, acre:ACRYA_1727, nga:Ngar_c25140, eio:H9L01_08020, scl:sce2783, ask:EI285_09760, ask:EI285_00110, aarg:Aargi30884_21890, acre:ACRYA_1965, acre:ACRYA_1109, syf:Synpcc7942_2454, ask:EI285_06240, acre:ACRYA_0986, acre:ACRYA_0527, acre:ACRYA_1768, acin:CBP34_04590, ask:EI285_00100, lep:Lepto7376_4199, ter:Tery_3412, len:LEP3755_10520, dba:Dbac_0632, acre:ACRYA_0917, oni:Osc7112_4342, arp:NIES39_E02730, ter:Tery_3999, dwd:DSCW_13720, laj:A0128_16935, lfs:HFV01_24045, bof:FQV39_14950, rhl:LPU83_pLPU83d0820, dar:Daro_1897, tig:THII_0542, sulr:B649_05835, sva:SVA_2528, acre:ACRYA_1935, mdv:C5Q96_06450, fsa:C5Q98_00870, hco:LOKO_01542, tnr:Thena_1233, fgo:C4N16_06110, ask:EI285_02365, acre:ACRYA_0443, acre:ACRYA_0442, acre:ACRYA_0810, acre:ACRYA_1557, mmil:sm9_1861, fll:EI427_05245, acre:ACRYA_1701, acre:ACRYA_1558, lsz:JCM16776_0247, acre:ACRYA_0911, acre:ACRYA_1458, ths:TES1_1655, acre:ACRYA_0625, bli:BL05112, acre:ACRYA_1227, atp:ATR_1345, acre:ACRYA_1677, ask:EI285_00605, acre:ACRYA_0306, ask:EI285_06510, nev:NTE_00652, acre:ACRYA_1914